Organism: Brachypodium distachyon
Source: MapMan bin assignment (PLAZA 5.0)

Protein kinase (1):
- LOC100832120 (serine/threonine-protein kinase Aurora-2)

Alpha-AURORA kinase activator (1):
LOC100828451

SNARE vesicle fusion complex (10):
LOC100835218 LOC100845119 LOC100843389 LOC100845035 LOC100822792 LOC100831079 LOC100838158 LOC100829665 LOC100837971 LOC100844928

Assembly protein (3):
LOC100835060, LOC100835188, LOC100836060

Maturation factor (1):
- LOC100833652 (187-kDa microtubule-associated protein AIR9)

Phragmoplastin (3):
- LOC100830127 (dynamin-related protein 1E)
- LOC100831947 (dynamin-related protein 5A)
- LOC100842814 (dynamin-related protein 1C)

Phragmoplastin-interacting factor (2):
- LOC100840258 (nucleolin 2)
- LOC100837982 (gar2 pseudogene)

MapMan bin: Cell cycle organisation > cytokinesis > cell-plate formation
Identifier: 13.4.2
Parent bin: Cell cycle organisation > cytokinesis
Child terms with annotated genes: Cell cycle organisation > cytokinesis > cell-plate formation > protein kinase (alpha-AURORA/AUR) (1); Cell cycle organisation > cytokinesis > cell-plate formation > alpha-AURORA kinase activator (TPXL2/3) (1); Cell cycle organisation > cytokinesis > cell-plate formation > SNARE cell-plate vesicle fusion complex (10); Cell cycle organisation > cytokinesis > cell-plate formation > cell-plate-SNARE assembly protein (SEC11/KEULE) (3); Cell cycle organisation > cytokinesis > cell-plate formation > cell plate maturation factor (AIR9) (1); Cell cycle organisation > cytokinesis > cell-plate formation > phragmoplastin (DRP1) (3); Cell cycle organisation > cytokinesis > cell-plate formation > phragmoplastin-interacting factor (PHIP1) (2)
